Glycolysis in Pseudoclavibacter Marseille-Q3772

Genome GCF_916618895.1 (Actinomycetota); 8 of 18 orthologous groups present.

- Pgi, Glucose-6-phosphate isomerase (COG0166; EC 5.3.1.9): LG370_RS01985 (WP_225751168.1, 533 aa)
- Fba, Fructose bisphosphate aldolase, class II (COG0191; EC 4.1.2.13): LG370_RS00310 (WP_225750855.1, 342 aa)
- TpiA, Triosephosphate isomerase (COG0149; EC 5.3.1.1): LG370_RS02010 (WP_225751173.1, 263 aa)
- GapA, Glyceraldehyde-3-phosphate dehydrogenase (COG0057; EC 1.2.1.12): LG370_RS02020 (WP_225751175.1, 335 aa), LG370_RS02960 (WP_225751342.1, 486 aa)
- Pgk, 3-phosphoglycerate kinase (COG0126; EC 2.7.2.3): LG370_RS02015 (WP_225751174.1, 403 aa)
- GpmA, Phosphoglycerate mutase, BPG-dependent (COG0588; EC 5.4.2.11): LG370_RS08825 (WP_225752381.1, 249 aa)
- Eno, Enolase (COG0148; EC 4.2.1.11): LG370_RS00155 (WP_225750828.1, 430 aa)
- PykF, Pyruvate kinase (COG0469; EC 2.7.1.40): LG370_RS01965 (WP_225751164.1, 622 aa), LG370_RS02135 (WP_225751195.1, 488 aa)
Not found in this genome: Glk (COG0837), Hxk (COG5026), OxdD (COG2140), PfkA (COG0205), RbsK (COG0524), Pfk2 (COG4809), Fba1 (COG3588), FbaB (COG1830), GpmI (COG0696), ApgM (COG3635)
